Organism: Centipeda artemidis F0399. Proteins placed by automatic annotation (unreviewed entries).

Sub-pathway: L-homoserine from L-aspartate
Step 1 of 3: aspartate kinase (EC 2.7.2.4). Genes: HMPREF9555_00054 (E7MZB4)
  L-aspartate + ATP = 4-phospho-L-aspartate + ADP [RHEA:23776]
Step 2 of 3: aspartate-semialdehyde dehydrogenase (EC 1.2.1.11). Genes: asd (HMPREF9555_02101, E7N506)
  L-aspartate 4-semialdehyde + phosphate + NADP(+) = 4-phospho-L-aspartate + NADPH + H(+) [RHEA:24284]
Step 3 of 3: homoserine dehydrogenase (EC 1.1.1.3). Genes: HMPREF9555_00028 (E7MZ88)
  L-homoserine + NADP(+) = L-aspartate 4-semialdehyde + NADPH + H(+) [RHEA:15761]

Sub-pathway: L-methionine from L-homocysteine (MetH route)
Step 1 of 1: methionine synthase (EC 2.1.1.13). Genes: HMPREF9555_01409 (E7N337)
  (6S)-5-methyl-5,6,7,8-tetrahydrofolate + L-homocysteine = (6S)-5,6,7,8-tetrahydrofolate + L-methionine [RHEA:11172]

Sub-pathway: O-acetyl-L-homoserine from L-homoserine
Step 1 of 1: homoserine O-acetyltransferase (EC 2.3.1.31). Genes: metA (HMPREF9555_01831, E7N488)
  L-homoserine + acetyl-CoA = O-acetyl-L-homoserine + CoA [RHEA:13701]

Pathway: L-methionine biosynthesis via de novo pathway (amino-acid biosynthesis) in Centipeda artemidis F0399.
